Porphyrin metabolism - Emticicia oligotrophica
KEGG pathway eol00860
Organism: Emticicia oligotrophica (Prokaryotes > Bacteria > Bacteroidota > Emticicia)
Derived from the reference map by orthology, which does not show that the pathway is active here.
Only part of this genome's gene assignments is listed here.
Class: Metabolism > Metabolism of cofactors and vitamins

Porphyrins are a group of chemical compounds with the backbone ring structure consisting of four linked pyrrole units. Metal complexes of porphyrins, as well as those of corrinoids with the one-carbon shorter ring structure, play important biological roles. They include iron-containing heme, magnesium-containing chlorophyll, nickel-containing coenzyme F430 and cobalt-containing cobamide (such as vitamin B12 coenzyme) as shown in this map.

Heme biosynthesis, plants and bacteria, glutamate => heme (module M00121, complete in this genome):
1) L-Glutamate => L-Glutamyl-tRNA(Glu). tRNA(Glu) + L-Glutamate + ATP <=> L-Glutamyl-tRNA(Glu) + Diphosphate + AMP (R05578, EC 6.1.1.17). Catalysed by glutamyl-tRNA synthetase: Emtol_1475.
2) L-Glutamyl-tRNA(Glu) => (S)-4-Amino-5-oxopentanoate. L-Glutamyl-tRNA(Glu) + NADPH + H+ <=> (S)-4-Amino-5-oxopentanoate + tRNA(Glu) + NADP+ (R04109, EC 1.2.1.70). Catalysed by glutamyl-tRNA reductase: Emtol_2331.
3) (S)-4-Amino-5-oxopentanoate => 5-Aminolevulinate. 5-Aminolevulinate <=> (S)-4-Amino-5-oxopentanoate (R02272, EC 5.4.3.8). Catalysed by glutamate-1-semialdehyde 2,1-aminomutase: Emtol_0824.
4) 5-Aminolevulinate => Porphobilinogen. 2 5-Aminolevulinate <=> Porphobilinogen + 2 H2O (R00036, EC 4.2.1.24). Catalysed by porphobilinogen synthase: Emtol_1148.
5) Porphobilinogen => Hydroxymethylbilane. 4 Porphobilinogen + H2O <=> Hydroxymethylbilane + 4 Ammonia (R00084, EC 2.5.1.61). Catalysed by hydroxymethylbilane synthase: Emtol_1505.
6) Hydroxymethylbilane => Uroporphyrinogen III. Hydroxymethylbilane <=> Uroporphyrinogen III + H2O (R03165, EC 4.2.1.75). Catalysed by uroporphyrinogen-III synthase: Emtol_1302.
7) Uroporphyrinogen III => Coproporphyrinogen III. Uroporphyrinogen III <=> Coproporphyrinogen III + 4 CO2 (R03197, EC 4.1.1.37). Catalysed by uroporphyrinogen decarboxylase: Emtol_0087, Emtol_1156.
8) Coproporphyrinogen III => Protoporphyrinogen IX. Coproporphyrinogen III + Oxygen <=> Protoporphyrinogen IX + 2 CO2 + 2 H2O (R03220, EC 1.3.3.3). Catalysed by coproporphyrinogen III oxidase: Emtol_3031. Alternatively: Coproporphyrinogen III + 2 S-Adenosyl-L-methionine <=> Protoporphyrinogen IX + 2 CO2 + 2 L-Methionine + 2 5'-Deoxyadenosine (R06895, EC 1.3.98.3). Catalysed by oxygen-independent coproporphyrinogen III oxidase: Emtol_1074.
9) Protoporphyrinogen IX => Protoporphyrin. Reaction R03222 or R09489 or R12605.
10) Protoporphyrin => Heme. Protoporphyrin + Fe2+ <=> Heme + 2 H+ (R00310, EC 4.98.1.1). Catalysed by protoporphyrin/coproporphyrin ferrochelatase: Emtol_3465.

Siroheme biosynthesis, glutamyl-tRNA => siroheme (module M00846, partly present):
1) L-Glutamyl-tRNA(Glu) => (S)-4-Amino-5-oxopentanoate. Reaction R04109 (Emtol_2331), as in step 2 of module M00121.
2) (S)-4-Amino-5-oxopentanoate => 5-Aminolevulinate. Reaction R02272 (Emtol_0824), as in step 3 of module M00121.
3) 5-Aminolevulinate => Porphobilinogen. Reaction R00036 (Emtol_1148), as in step 4 of module M00121.
4) Porphobilinogen => Hydroxymethylbilane. Reaction R00084 (Emtol_1505), as in step 5 of module M00121.
5) Hydroxymethylbilane => Uroporphyrinogen III. Reaction R03165 (Emtol_1302), as in step 6 of module M00121.
6) Uroporphyrinogen III => Precorrin 2. 2 S-Adenosyl-L-methionine + Uroporphyrinogen III <=> 2 S-Adenosyl-L-homocysteine + Precorrin 2 (R03194, EC 2.1.1.107). Catalysed by uroporphyrin-III C-methyltransferase: Emtol_3238.
7) Precorrin 2 => Sirohydrochlorin. Precorrin 2 + NAD+ <=> Sirohydrochlorin + NADH + H+ (R03947, EC 1.3.1.76). Catalysed by precorrin-2 dehydrogenase: Emtol_1494.
8) Sirohydrochlorin => Siroheme. Reaction R02864.

Further reactions:
* Cob(II)yrinate a,c diamide => Adenosyl cobyrinate a,c diamide. 2 ATP + 2 Cob(II)yrinate a,c diamide + [Reduced NADPH---hemoprotein reductase] <=> 2 Triphosphate + 2 Adenosyl cobyrinate a,c diamide + [Oxidized NADPH---hemoprotein reductase] (R12184, EC 2.5.1.17). Catalysed by cob(I)alamin adenosyltransferase: Emtol_1322.
* Coproporphyrin III => Fe-coproporphyrin III. Fe-coproporphyrin III + 2 H+ <=> Coproporphyrin III + Fe2+ (R11329, EC 4.99.1.9). Catalysed by protoporphyrin/coproporphyrin ferrochelatase: Emtol_3465.
* Cob(I)yrinate a,c diamide => Adenosyl cobyrinate a,c diamide. Cob(I)yrinate a,c diamide + ATP <=> Adenosyl cobyrinate a,c diamide + Triphosphate (R05220, EC 2.5.1.17). Catalysed by cob(I)alamin adenosyltransferase: Emtol_1322.
* Uroporphyrinogen I => Coproporphyrinogen I. Uroporphyrinogen I <=> Coproporphyrinogen I + 4 CO2 (R04972, EC 4.1.1.37). Catalysed by uroporphyrinogen decarboxylase: Emtol_0087, Emtol_1156.
* Protoporphyrin => Magnesium protoporphyrin. ATP + Protoporphyrin + Magnesium cation + H2O <=> ADP + Orthophosphate + Magnesium protoporphyrin + 2 H+ (R03877, EC 6.6.1.1). Catalysed by magnesium chelatase subunit I: Emtol_2859.
* Heme => Heme O. Heme + H2O + trans,trans-Farnesyl diphosphate <=> Heme O + Diphosphate (R07411, EC 2.5.1.141). Catalysed by heme o synthase: Emtol_1732.
* Heme O => Heme A. Heme O + H2O + 2 Acceptor <=> Heme A + 2 Reduced acceptor (R07412, EC 1.17.99.9). Catalysed by heme a synthase: Emtol_1733.
* Cob(I)alamin => Cobamide coenzyme. ATP + Cob(I)alamin <=> Triphosphate + Cobamide coenzyme (R01492, EC 2.5.1.17). Catalysed by cob(I)alamin adenosyltransferase: Emtol_1322.
* Cobinamide => Adenosyl cobinamide. ATP + Cobinamide <=> Triphosphate + Adenosyl cobinamide (R07268, EC 2.5.1.17). Catalysed by cob(I)alamin adenosyltransferase: Emtol_1322.

Modules complete in this genome:
* Heme biosynthesis, plants and bacteria, glutamate => heme (M00121)
